Organism: Qipengyuania atrilutea. Proteins placed by automatic annotation (unreviewed entries).

Sub-pathway: isocitrate from oxaloacetate
Step 1 of 2: citrate synthase (unknown stereospecificity) (EC 2.3.3.16); citrate (Si)-synthase (EC 2.3.3.1). Genes: HUV48_02430 (A0A850H0U9)
  oxaloacetate + acetyl-CoA + H2O = citrate + CoA + H(+) [RHEA:16845]
Step 2 of 2: aconitate hydratase (EC 4.2.1.3); 2-methylisocitrate dehydratase (EC 4.2.1.99). Genes: acnA (HUV48_08835, A0A850GZN4)
  citrate = D-threo-isocitrate [RHEA:10336]
  (2S,3R)-3-hydroxybutane-1,2,3-tricarboxylate = 2-methyl-cis-aconitate + H2O [RHEA:17941]

Sub-pathway: succinate from succinyl-CoA (ligase route)
Step 1 of 1: succinate--CoA ligase (ADP-forming) (EC 6.2.1.5); succinate--CoA ligase (GDP-forming) (EC 6.2.1.4). Genes: sucD (HUV48_03465, A0A850H4N6)
  succinate + ATP + CoA = succinyl-CoA + ADP + phosphate [RHEA:17661]
  GTP + succinate + CoA = succinyl-CoA + GDP + phosphate [RHEA:22120]
Step 1 of 1: succinate--CoA ligase (ADP-forming) (EC 6.2.1.5); succinate--CoA ligase (GDP-forming) (EC 6.2.1.4); malate--CoA ligase (EC 6.2.1.9). Genes: sucC (HUV48_08335, A0A850H383)
  succinate + ATP + CoA = succinyl-CoA + ADP + phosphate [RHEA:17661]
  GTP + succinate + CoA = succinyl-CoA + GDP + phosphate [RHEA:22120]
  (S)-malate + ATP + CoA = (S)-malyl-CoA + ADP + phosphate [RHEA:26193]

Sub-pathway: fumarate from succinate (eukaryal route)
Step 1 of 1: succinate dehydrogenase (EC 1.3.5.1). Genes: HUV48_02855 (A0A850GZY6), HUV48_02630 (A0A850H0Y9)
  a quinone + succinate = fumarate + a quinol [RHEA:40523]

Not placed at a step:
Other members. Genes: sdhD (HUV48_02860, A0A850H212)

Pathway: tricarboxylic acid cycle (carbohydrate metabolism) in Qipengyuania atrilutea.
